L-proline biosynthesis I

Organism: Oryza rufipogon
Source: OrufipogonCyc enzyme list, placed on PMN pathways by enzyme name (computationally predicted pathway/genome database)

Identifier: PROSYN-PWY
Pathway class: L-proline Biosynthesis
Linked pathways: L-glutamate -> L-glutamate Biosynthesis
Evidence in the reference record: experimental

Reaction steps:
1. L-glutamate + ATP => γ-L-glutamyl 5-phosphate + ADP (EC 2.7.2.11; GLUTKIN-RXN)
   enzyme: glutamate 5-kinase, encoded by ORUFI01G40570, ORUFI05G20150
2. γ-L-glutamyl 5-phosphate + NADPH + H+ => L-glutamate 5-semialdehyde + phosphate + NADP+ (EC 1.2.1.41; GLUTSEMIALDEHYDROG-RXN)
   enzyme: glutamate-5-semialdehyde dehydrogenase, encoded by ORUFI01G40570, ORUFI05G20150
3. L-glutamate 5-semialdehyde <=> H+ + H2O + (S)-1-pyrroline-5-carboxylate (SPONTPRO-RXN; spontaneous)
4. (S)-1-pyrroline-5-carboxylate + NAD(P)H + 2 H+ => L-proline + NAD(P)+ (EC 1.5.1.2; PYRROLINECARBREDUCT-RXN)
   enzyme: pyrroline-5-carboxylate reductase, encoded by ORUFI01G47310

Genes (3): ORUFI01G40570, ORUFI05G20150, ORUFI01G47310
